A KEGG organism pathway
Organism: Acinetobacter variabilis (Prokaryotes > Bacteria > other Gammaproteobacteria > Acinetobacter)
Projected from a reference pathway through KEGG orthologs, so not all of it need apply to this organism.

Reactions:
* D-Mannose 6-phosphate <=> D-Mannose 1-phosphate (R01818, EC 5.4.2.8). Catalysed by phosphomannomutase: manB (RYU24_00980); phosphomannomutase / phosphoglucomutase: algC (RYU24_23600).
* D-Fructose 1,6-bisphosphate => D-Fructose 6-phosphate. D-Fructose 1,6-bisphosphate + H2O <=> D-Fructose 6-phosphate + Orthophosphate (R00762, EC 3.1.3.11). Catalysed by fructose-1,6-bisphosphatase I: fbp_2 (RYU24_09700).
* D-Fructose 1,6-bisphosphate <=> D-Glyceraldehyde 3-phosphate. D-Fructose 1,6-bisphosphate <=> Glycerone phosphate + D-Glyceraldehyde 3-phosphate (R01068, EC 4.1.2.13). Catalysed by fructose-bisphosphate aldolase, class II: fba (RYU24_17880).
* D-Glyceraldehyde 3-phosphate <=> Glycerone phosphate (R01015, EC 5.3.1.1). Catalysed by triosephosphate isomerase (TIM): tpiA (RYU24_02990).
* D-Fructose 1-phosphate <=> Glycerone phosphate + D-Glyceraldehyde (R02568, EC 4.1.2.13). Catalysed by fructose-bisphosphate aldolase, class II: fba.
* D-Fructose 1-phosphate => D-Fructose 1,6-bisphosphate. ATP + D-Fructose 1-phosphate <=> ADP + D-Fructose 1,6-bisphosphate (R13203, EC 2.7.1.56). Catalysed by 1-phosphofructokinase: RYU24_01350.
* D-Fructose => D-Fructose 1-phosphate. Protein N(pi)-phospho-L-histidine + D-Fructose <=> Protein histidine + D-Fructose 1-phosphate (R03232, EC 2.7.1.202). Catalysed by fructose PTS system EIIBC or EIIC component: fruA (RYU24_01360).

Other genes on the map:
* dhaL (RYU24_22380): dihydroxyacetone kinase

Name of this pathway: Fructose and mannose metabolism - Acinetobacter variabilis
KEGG pathway avb00051
Class: Metabolism > Carbohydrate metabolism
